Pathway: Biosynthesis of various plant secondary metabolites - Amycolatopsis orientalis
KEGG pathway aori00999
Organism: Amycolatopsis orientalis (Prokaryotes > Bacteria > Actinomycetota > Amycolatopsis)
Projected from a reference pathway through KEGG orthologs, so not all of it need apply to this organism.
Class: Metabolism > Biosynthesis of other secondary metabolites

Reactions
L-Methionine => S-Adenosyl-L-methionine. Orthophosphate + Diphosphate + S-Adenosyl-L-methionine <=> ATP + L-Methionine + H2O (R00177, EC 2.5.1.6). Catalysed by S-adenosylmethionine synthetase: SD37_14775.
cis-beta-D-Glucosyl-2-hydroxycinnamate => cis-2-Hydroxycinnamate. cis-beta-D-Glucosyl-2-hydroxycinnamate + H2O <=> cis-2-Hydroxycinnamate + D-Glucose (R04998, EC 3.2.1.21). Catalysed by beta-glucosidase: SD37_23490, SD37_23495, SD37_24025, SD37_36580; beta-glucosidase: SD37_21695, SD37_22115, SD37_25915, SD37_41415, SD37_10030, SD37_17890.
